# Redox homeostasis > tocopherol biosynthesis > phytol kinase (VTE5)

Organism: Durio zibethinus
Source: MapMan bin assignment (PLAZA 5.0)

Genes assigned to this bin (5):
Duzib128G1355, Duzib128G0396, Duzib168G2254, Duzib170G1106, Duzib106G0248

Identifier: 10.6.7
Parent bin: Redox homeostasis > tocopherol biosynthesis
